Organism: Rossellomorea aquimaris. Proteins placed by automatic annotation (unreviewed entries).

Member: ethanolamine ammonia-lyase (EC 4.3.1.7). Genes: eutB (BHE18_03820, A0A1J6W2H6), eutC (BHE18_03785, A0A1J6W589), eutB (BHE18_03780, A0A1J6WU84), eutC (BHE18_03825, A0A1J6WU92)
  ethanolamine = acetaldehyde + NH4(+) [RHEA:15313]

Pathway: ethanolamine degradation (amine and polyamine degradation) in Rossellomorea aquimaris.
